Organism: Chroococcidiopsis thermalis PCC 7203. Proteins placed by automatic annotation (unreviewed entries).

Sub-pathway: spermidine from putrescine
Step 1 of 1: spermidine synthase (EC 2.5.1.16). Genes: speE (Chro_4349, K9U4K0)
  S-adenosyl 3-(methylsulfanyl)propylamine + putrescine = S-methyl-5'-thioadenosine + spermidine + H(+) [RHEA:12721]

Pathway: spermidine biosynthesis (amine and polyamine biosynthesis) in Chroococcidiopsis thermalis PCC 7203.
